Organism: Oryza sativa Kitaake
Source: MapMan bin assignment (PLAZA 5.0)

Subgroup 1 (2):
OsKitaake08g109800, OsKitaake05g056900

Subgroup 2 (10):
OsKitaake01g095000 OsKitaake05g283400 OsKitaake06g117000 OsKitaake11g070600 OsKitaake09g136600 OsKitaake06g144400 OsKitaake03g311500 OsKitaake02g129400 OsKitaake04g302000 OsKitaake08g194200

Subgroup 3 (9):
OsKitaake02g388400, OsKitaake03g118900, OsKitaake03g182600, OsKitaake03g182700, OsKitaake03g305100, OsKitaake03g307400, OsKitaake07g258700, OsKitaake11g028800, OsKitaake12g033000

Subgroup 4 (9):
OsKitaake03g207900 OsKitaake04g321100 OsKitaake06g105900 OsKitaake08g003500 OsKitaake08g159700 OsKitaake08g172900 OsKitaake09g032500 OsKitaake09g093300 OsKitaake12g079300

3,5-bisphosphate scaffold protein (1):
OsKitaake03g094700

MapMan bin: Multi-process regulation > phosphatidylinositol and inositol phosphate system > biosynthesis > phosphatidylinositol kinase activities
Identifier: 27.5.1.4
Parent bin: Multi-process regulation > phosphatidylinositol and inositol phosphate system > biosynthesis
Child terms with annotated genes: Multi-process regulation > phosphatidylinositol and inositol phosphate system > biosynthesis > phosphatidylinositol kinase activities > phosphatidylinositol 3-kinase (VPS34) (2); Multi-process regulation > phosphatidylinositol and inositol phosphate system > biosynthesis > phosphatidylinositol kinase activities > phosphatidylinositol 4-kinase activities (10); Multi-process regulation > phosphatidylinositol and inositol phosphate system > biosynthesis > phosphatidylinositol kinase activities > phosphatidylinositol 4-phosphate 5-kinase (PIP5K) (9); Multi-process regulation > phosphatidylinositol and inositol phosphate system > biosynthesis > phosphatidylinositol kinase activities > phosphatidylinositol 3-phosphate 5-kinase (FAB1) (9); Multi-process regulation > phosphatidylinositol and inositol phosphate system > biosynthesis > phosphatidylinositol kinase activities > phosphatidylinositol 3,5-bisphosphate biosynthesis scaffold protein (VAC14) (1)
